A KEGG organism pathway
Organism: Nocardia arthritidis (Prokaryotes > Bacteria > Actinomycetota > Nocardia)
Genes are placed on KEGG's reference pathway by orthology. The organism may not use every step.
Only part of this genome's gene assignments is listed here.

[Reactions]
  epsilon-Caprolactone => 6-Hydroxyhexanoic acid. epsilon-Caprolactone + H2O <=> 6-Hydroxyhexanoic acid (R03751, EC 3.1.1.17, 3.1.1.83). Catalysed by gluconolactonase: F5544_36150; epsilon-lactone hydrolase: F5544_11730, F5544_29965, F5544_31620, F5544_37505.
  Adipate semialdehyde => Adipate. Adipate semialdehyde + NADP+ + H2O <=> Adipate + NADPH + H+ (R05099, EC 1.2.1.4). Catalysed by NADP-dependent aldehyde dehydrogenase: F5544_03970, F5544_18980.
  5-Carboxy-2-pentenoyl-CoA => (3S)-3-Hydroxyadipyl-CoA. 5-Carboxy-2-pentenoyl-CoA + H2O <=> (3S)-3-Hydroxyadipyl-CoA (R06942, EC 4.2.1.17). Catalysed by enoyl-CoA hydratase: F5544_07190, F5544_34830; 3-hydroxyacyl-CoA dehydrogenase / enoyl-CoA hydratase / 3-hydroxybutyryl-CoA epimerase: F5544_01515.
  (3S)-3-Hydroxyadipyl-CoA => 3-Oxoadipyl-CoA. (3S)-3-Hydroxyadipyl-CoA + NAD+ <=> 3-Oxoadipyl-CoA + NADH + H+ (R06941, EC 1.1.1.35). Catalysed by 3-hydroxyacyl-CoA dehydrogenase: F5544_39880; 3-hydroxyacyl-CoA dehydrogenase / enoyl-CoA hydratase / 3-hydroxybutyryl-CoA epimerase: F5544_01515.
  Cyclohexane => Cyclohexanol. Cyclohexane + Oxygen + NADH + H+ <=> Cyclohexanol + NAD+ + H2O (R06945, EC 1.14.15.3). Catalysed by alkane 1-monooxygenase: F5544_37040, F5544_37060, F5544_39215.

Name of this pathway: Caprolactam degradation - Nocardia arthritidis
KEGG pathway nah00930
Class: Metabolism > Xenobiotics biodegradation and metabolism
